Pyrimidine biosynthesis in Brachybacterium faecium DSM 4810

Genome GCF_000023405.1 (Actinomycetota); 9 of 10 orthologous groups present.

- PyrB, Asparta (COG0540; Hte carbamoyltransferase, catalytic subunit): BFAE_RS07275 (WP_012805075.1, 320 aa)
- AllB, Dihydroorotase (COG0044; EC 3.5.2.3): BFAE_RS03995 (WP_012804441.1, 503 aa), BFAE_RS07280 (WP_012805076.1, 446 aa)
- PyrD, Dihydroorotate dehydrogenase (COG0167; EC 1.3.5.2): BFAE_RS08105 (WP_164930218.1, 369 aa)
- PyrE, Orotate phosphoribosyltransferase (COG0461; EC 2.4.2.10): BFAE_RS12795 (WP_015776563.1, 199 aa)
- PyrF, Orotidine-5'-phosphate decarboxylase (COG0284; EC 4.1.1.23): BFAE_RS07300 (WP_012805080.1, 279 aa)
- Adk, Adenylate kinase (COG0563; EC 2.7.4.3): BFAE_RS11690 (WP_015776356.1, 201 aa)
- PyrH, Uridylate kinase (COG0528; EC 2.7.4.22): BFAE_RS05005 (WP_012804636.1, 250 aa)
- Ndk, Nucleoside diphosphate kinase (COG0105; EC 2.7.4.6): BFAE_RS04895 (WP_012804615.1, 141 aa)
- PyrG, CTP synthase (UTP-ammonia lyase) (COG0504; EC 6.3.4.2): BFAE_RS06775 (WP_280956252.1, 606 aa)
Not found in this genome: PyrC (COG0418)
